A KEGG organism pathway
Organism: Rickettsia peacockii (Prokaryotes > Bacteria > Alphaproteobacteria > Rickettsia)
Derived from the reference map by orthology, which does not show that the pathway is active here.

Reactions:
* Succinate semialdehyde => Succinate. Succinate semialdehyde + NAD+ + H2O <=> Succinate + NADH + H+ (R00713, EC 1.2.1.16). Catalysed by succinate-semialdehyde dehydrogenase / glutarate-semialdehyde dehydrogenase: RPR_00540.
* Succinate semialdehyde => Succinate. Succinate semialdehyde + NADP+ + H2O <=> Succinate + NADPH + H+ (R00714, EC 1.2.1.16, 1.2.1.79). Catalysed by succinate-semialdehyde dehydrogenase / glutarate-semialdehyde dehydrogenase: RPR_00540.
* Succinate <=> Fumarate. Quinone + Succinate <=> Hydroquinone + Fumarate (R02164, EC 1.3.5.1). Catalysed by succinate dehydrogenase flavoprotein subunit: sdhA (RPR_04010); succinate dehydrogenase iron-sulfur subunit: sdhB (RPR_02410); succinate dehydrogenase cytochrome b subunit: RPR_04025; succinate dehydrogenase membrane anchor subunit: RPR_04015.
* (R)-3-Hydroxybutanoyl-CoA <=> Poly-beta-hydroxybutyrate. n (R)-3-Hydroxybutanoyl-CoA <=> Poly-beta-hydroxybutyrate + n CoA (R04254, EC 2.3.1.304). Catalysed by poly[(R)-3-hydroxyalkanoate] polymerase subunit PhaC: RPR_03310.

The pathway described above: Butanoate metabolism - Rickettsia peacockii
KEGG pathway rpk00650
Class: Metabolism > Carbohydrate metabolism
